Pathway: Valine, leucine and isoleucine degradation - Sphingomonas sanguinis
KEGG pathway ssag00280
Organism: Sphingomonas sanguinis (Prokaryotes > Bacteria > Alphaproteobacteria > Sphingomonas)
Projected from a reference pathway through KEGG orthologs, so not all of it need apply to this organism.
Class: Metabolism > Amino acid metabolism

Propanoyl-CoA metabolism, propanoyl-CoA => succinyl-CoA (module M00741, complete in this genome)
(1) Propanoyl-CoA => (S)-Methylmalonyl-CoA. ATP + Propanoyl-CoA + HCO3- <=> ADP + Orthophosphate + (S)-Methylmalonyl-CoA (R01859, EC 6.4.1.3). Catalysed by propionyl-CoA carboxylase alpha subunit: KV697_15730; propionyl-CoA carboxylase beta subunit: KV697_15705.
(2) (S)-Methylmalonyl-CoA <=> (R)-Methylmalonyl-CoA. (R)-Methylmalonyl-CoA <=> (S)-Methylmalonyl-CoA (R02765, EC 5.1.99.1). Catalysed by methylmalonyl-CoA/ethylmalonyl-CoA epimerase: mce (KV697_15710).
(3) (R)-Methylmalonyl-CoA <=> Succinyl-CoA (R00833, EC 5.4.99.2). Catalysed by methylmalonyl-CoA mutase: scpA (KV697_15720).

Leucine degradation, leucine => acetoacetate + acetyl-CoA (module M00036, partly present)
(1) L-Leucine <=> 4-Methyl-2-oxopentanoate. L-Leucine + 2-Oxoglutarate <=> 4-Methyl-2-oxopentanoate + L-Glutamate (R01090, EC 2.6.1.42). Catalysed by branched-chain amino acid aminotransferase: KV697_19385.
(2) 4-Methyl-2-oxopentanoate + Enzyme N6-(lipoyl)lysine => [Dihydrolipoyllysine-residue (2-methylpropanoyl)transferase] S-(3-methylbutanoyl)dihydrolipoyllysine. 4-Methyl-2-oxopentanoate + Thiamin diphosphate <=> 3-Methyl-1-hydroxybutyl-ThPP + CO2 (R07601, EC 1.2.4.4). Catalysed by 2-oxoisovalerate dehydrogenase E1 component subunit alpha: KV697_09795; 2-oxoisovalerate dehydrogenase E1 component subunit beta: KV697_09790. Then: 3-Methyl-1-hydroxybutyl-ThPP + Enzyme N6-(lipoyl)lysine <=> [Dihydrolipoyllysine-residue (2-methylpropanoyl)transferase] S-(3-methylbutanoyl)dihydrolipoyllysine + Thiamin diphosphate (R07602, EC 1.2.4.4). Catalysed by 2-oxoisovalerate dehydrogenase E1 component subunit alpha: KV697_09795; 2-oxoisovalerate dehydrogenase E1 component subunit beta: KV697_09790.
(3) [Dihydrolipoyllysine-residue (2-methylpropanoyl)transferase] S-(3-methylbutanoyl)dihydrolipoyllysine => 3-Methylbutanoyl-CoA + Enzyme N6-(dihydrolipoyl)lysine. 3-Methylbutanoyl-CoA + Enzyme N6-(dihydrolipoyl)lysine <=> CoA + [Dihydrolipoyllysine-residue (2-methylpropanoyl)transferase] S-(3-methylbutanoyl)dihydrolipoyllysine (R04097, EC 2.3.1.168). Catalysed by 2-oxoisovalerate dehydrogenase E2 component (dihydrolipoyl transacylase): KV697_09785.
(4) Enzyme N6-(dihydrolipoyl)lysine => Enzyme N6-(lipoyl)lysine. Enzyme N6-(dihydrolipoyl)lysine + NAD+ <=> Enzyme N6-(lipoyl)lysine + NADH + H+ (R07618, EC 1.8.1.4). Catalysed by dihydrolipoyl dehydrogenase: lpdA (KV697_05815), lpdA (KV697_07800).
(5) From the product of step 3: 3-Methylbutanoyl-CoA => 3-Methylcrotonyl-CoA. 3-Methylbutanoyl-CoA + FAD <=> 3-Methylcrotonyl-CoA + FADH2 (R04095, EC 1.3.8.4). Catalysed by isovaleryl-CoA dehydrogenase: KV697_06375.
(6) 3-Methylcrotonyl-CoA => 3-Methylglutaconyl-CoA. ATP + 3-Methylcrotonyl-CoA + HCO3- <=> ADP + Orthophosphate + 3-Methylglutaconyl-CoA (R04138, EC 6.4.1.4). Catalysed by 3-methylcrotonyl-CoA carboxylase alpha subunit: KV697_06360; 3-methylcrotonyl-CoA carboxylase beta subunit: KV697_06370.
(7) 3-Methylglutaconyl-CoA <=> (S)-3-Hydroxy-3-methylglutaryl-CoA. Reaction R02085. No gene is listed for this step.
(8) (S)-3-Hydroxy-3-methylglutaryl-CoA => Acetoacetate. Reaction R01360. No gene is listed for this step.

Further reactions
* L-Leucine <=> 4-Methyl-2-oxopentanoate. L-Leucine + H2O + NAD+ <=> 4-Methyl-2-oxopentanoate + Ammonia + NADH + H+ (R01088, EC 1.4.1.9). Catalysed by leucine dehydrogenase: KV697_08035, KV697_17205.
* 3-Methyl-2-oxobutanoic acid + Thiamin diphosphate => 2-Methyl-1-hydroxypropyl-ThPP. 3-Methyl-2-oxobutanoic acid + Thiamin diphosphate <=> 2-Methyl-1-hydroxypropyl-ThPP + CO2 (R07599, EC 1.2.4.4). Catalysed by 2-oxoisovalerate dehydrogenase E1 component subunit alpha: KV697_09795; 2-oxoisovalerate dehydrogenase E1 component subunit beta: KV697_09790.
* 2-Methyl-1-hydroxypropyl-ThPP + Enzyme N6-(lipoyl)lysine <=> [Dihydrolipoyllysine-residue (2-methylpropanoyl)transferase] S-(2-methylpropanoyl)dihydrolipoyllysine + Thiamin diphosphate (R07600, EC 1.2.4.4). Catalysed by 2-oxoisovalerate dehydrogenase E1 component subunit alpha: KV697_09795; 2-oxoisovalerate dehydrogenase E1 component subunit beta: KV697_09790.
* (S)-3-Methyl-2-oxopentanoic acid + Thiamin diphosphate => 2-Methyl-1-hydroxybutyl-ThPP. (S)-3-Methyl-2-oxopentanoic acid + Thiamin diphosphate <=> 2-Methyl-1-hydroxybutyl-ThPP + CO2 (R07603, EC 1.2.4.4). Catalysed by 2-oxoisovalerate dehydrogenase E1 component subunit alpha: KV697_09795; 2-oxoisovalerate dehydrogenase E1 component subunit beta: KV697_09790.
* Enzyme N6-(lipoyl)lysine + 2-Methyl-1-hydroxybutyl-ThPP => [Dihydrolipoyllysine-residue (2-methylpropanoyl)transferase] S-(2-methylbutanoyl)dihydrolipoyllysine + Thiamin diphosphate. 2-Methyl-1-hydroxybutyl-ThPP + Enzyme N6-(lipoyl)lysine <=> [Dihydrolipoyllysine-residue (2-methylpropanoyl)transferase] S-(2-methylbutanoyl)dihydrolipoyllysine + Thiamin diphosphate (R07604, EC 1.2.4.4). Catalysed by 2-oxoisovalerate dehydrogenase E1 component subunit alpha: KV697_09795; 2-oxoisovalerate dehydrogenase E1 component subunit beta: KV697_09790.
* [Dihydrolipoyllysine-residue (2-methylpropanoyl)transferase] S-(2-methylbutanoyl)dihydrolipoyllysine => (S)-2-Methylbutanoyl-CoA + Enzyme N6-(dihydrolipoyl)lysine. (S)-2-Methylbutanoyl-CoA + Enzyme N6-(dihydrolipoyl)lysine <=> CoA + [Dihydrolipoyllysine-residue (2-methylpropanoyl)transferase] S-(2-methylbutanoyl)dihydrolipoyllysine (R03174, EC 2.3.1.168). Catalysed by 2-oxoisovalerate dehydrogenase E2 component (dihydrolipoyl transacylase): KV697_09785.
* 2-Methylbut-2-enoyl-CoA => (2S,3S)-3-Hydroxy-2-methylbutanoyl-CoA. (2S,3S)-3-Hydroxy-2-methylbutanoyl-CoA <=> 2-Methylbut-2-enoyl-CoA + H2O (R04204, EC 4.2.1.17). Catalysed by enoyl-CoA hydratase: KV697_08215.
* 2-Methylacetoacetyl-CoA => Propanoyl-CoA + Acetyl-CoA. Propanoyl-CoA + Acetyl-CoA <=> CoA + 2-Methylacetoacetyl-CoA (R00927, EC 2.3.1.16). Catalysed by acetyl-CoA acyltransferase: KV697_04595.
* Acetyl-CoA <=> Acetoacetyl-CoA. 2 Acetyl-CoA <=> CoA + Acetoacetyl-CoA (R00238, EC 2.3.1.16, 2.3.1.9). Catalysed by acetyl-CoA C-acetyltransferase: KV697_08195, KV697_16545; acetyl-CoA acyltransferase: KV697_04595.
* [Dihydrolipoyllysine-residue (2-methylpropanoyl)transferase] S-(2-methylpropanoyl)dihydrolipoyllysine => 2-Methylpropanoyl-CoA + Enzyme N6-(dihydrolipoyl)lysine. 2-Methylpropanoyl-CoA + Enzyme N6-(dihydrolipoyl)lysine <=> CoA + [Dihydrolipoyllysine-residue (2-methylpropanoyl)transferase] S-(2-methylpropanoyl)dihydrolipoyllysine (R02662, EC 2.3.1.168). Catalysed by 2-oxoisovalerate dehydrogenase E2 component (dihydrolipoyl transacylase): KV697_09785.
* 2-Methylprop-2-enoyl-CoA => (S)-3-Hydroxyisobutyryl-CoA. 2-Methylprop-2-enoyl-CoA + H2O <=> (S)-3-Hydroxyisobutyryl-CoA (R04224, EC 4.2.1.17). Catalysed by enoyl-CoA hydratase: KV697_08215.
* (S)-3-Hydroxyisobutyrate <=> (S)-Methylmalonate semialdehyde. (S)-3-Hydroxyisobutyrate + NAD+ <=> (S)-Methylmalonate semialdehyde + NADH + H+ (R05066, EC 1.1.1.31). Catalysed by 3-hydroxyisobutyrate dehydrogenase: mmsB (KV697_08210).
* 3-Methylcrotonyl-CoA <=> 3-Hydroxyisovaleryl-CoA. 3-Hydroxyisovaleryl-CoA <=> 3-Methylcrotonyl-CoA + H2O (R04137, EC 4.2.1.17). Catalysed by enoyl-CoA hydratase: KV697_08215.
* L-Valine <=> 3-Methyl-2-oxobutanoic acid. L-Valine + 2-Oxoglutarate <=> 3-Methyl-2-oxobutanoic acid + L-Glutamate (R01214, EC 2.6.1.42). Catalysed by branched-chain amino acid aminotransferase: KV697_19385.
* L-Valine <=> 3-Methyl-2-oxobutanoic acid. L-Valine + H2O + NAD+ <=> 3-Methyl-2-oxobutanoic acid + Ammonia + NADH + H+ (R01434, EC 1.4.1.9). Catalysed by leucine dehydrogenase: KV697_08035, KV697_17205.
* 2-Methyl-3-oxopropanoate => Propanoyl-CoA. 2-Methyl-3-oxopropanoate + CoA + NAD+ <=> Propanoyl-CoA + CO2 + NADH + H+ (R00922, EC 1.2.1.27). Catalysed by malonate-semialdehyde dehydrogenase (acetylating) / methylmalonate-semialdehyde dehydrogenase: KV697_08230.
* L-Isoleucine <=> (S)-3-Methyl-2-oxopentanoic acid. L-Isoleucine + 2-Oxoglutarate <=> (S)-3-Methyl-2-oxopentanoic acid + L-Glutamate (R02199, EC 2.6.1.42). Catalysed by branched-chain amino acid aminotransferase: KV697_19385.

Other genes on the map
* KV697_00095: CoA transferase subunit
* KV697_18725: CoA transferase subunit
* KV697_00090: 3-oxoacid CoA-transferase subunit
* KV697_18735: CoA transferase subunit

Modules complete in this genome
* Propanoyl-CoA metabolism, propanoyl-CoA => succinyl-CoA (M00741)
